cyanide degradation

Organism: Anacardium occidentale
Source: CashewCyc enzyme list, placed on PMN pathways by enzyme name (computationally predicted pathway/genome database)

Reaction steps:
1. L-cysteine + hydrogen cyanide => hydrogen sulfide + 3-cyano-L-alanine + H+ (EC 4.4.1.9; L-3-CYANOALANINE-SYNTHASE-RXN)
   enzyme: beta-cyanoalanine synthase, encoded by Anaoc.0002s1999, Anaoc.0920s0001

Genes (2): Anaoc.0002s1999, Anaoc.0920s0001

Identifier: P401-PWY
Pathway class: Degradation/Utilization/Assimilation - Other
Linked pathways: 3-cyano-L-alanine -> cyanide detoxification I; hydrogen cyanide -> ethylene biosynthesis I (plants)
Evidence in the reference record: experimental
References: PMID 10889265, 16593463, 5784950

Summary (from the reference record of this pathway):
General background: Cyanide is a byproduct of the biosynthesis of the plant hormone ethylene. The oxidation of the immediate precursor of ethylene, i.e. 1-aminocyclopropane-1-carboxylic acid produces cyanide which is converted to β-cyanoalanine [PMID 16593463] which is channeled towards asparagine biosynthesis (see cyanide detoxification I). β-cyanoalanine has also been found to be an effective defense molecule against a variety of predators [PMID 5784950]. About the pathway: Because of the catalytic activity of β-cyanoalanine synthase cyanide does not accumulate in plants but is metabolized and directed towards the formation of L-asparagine. The enzyme catalyzing the formation of the non-protein amino acid beta-cyanoalanine from cysteine and cyanide, i.e. β-cyanoalanine synthase has been partially purified and characterized in spinach and <Arabidopsis thaliana [PMID 10889265].
